# Purine metabolism - Prodigiosinella aquatilis
KEGG pathway prod00230
Organism: Prodigiosinella aquatilis (Prokaryotes > Bacteria > Enterobacteria > Prodigiosinella)
The steps and any description are KEGG's general ones. This genome's genes are matched to them by orthology.
Class: Metabolism > Nucleotide metabolism

De novo purine biosynthesis, PRPP + glutamine => IMP (module M00048, complete in this genome)
1. 5-Phospho-alpha-D-ribose 1-diphosphate + L-Glutamine => 5-Phosphoribosylamine. 5-Phosphoribosylamine + Diphosphate + L-Glutamate <=> L-Glutamine + 5-Phospho-alpha-D-ribose 1-diphosphate + H2O (R01072, EC 2.4.2.14). Catalysed by amidophosphoribosyltransferase: purF (PCO85_15125).
2. 5-Phosphoribosylamine => 5'-Phosphoribosylglycinamide. ATP + 5-Phosphoribosylamine + Glycine <=> ADP + Orthophosphate + 5'-Phosphoribosylglycinamide (R04144, EC 6.3.4.13). Catalysed by phosphoribosylamine---glycine ligase: purD (PCO85_01480).
3. 5'-Phosphoribosylglycinamide => 5'-Phosphoribosyl-N-formylglycinamide. 10-Formyltetrahydrofolate + 5'-Phosphoribosylglycinamide <=> Tetrahydrofolate + 5'-Phosphoribosyl-N-formylglycinamide (R04325, EC 2.1.2.2). Catalysed by phosphoribosylglycinamide formyltransferase 1: purN (PCO85_06870). Alternatively: Formate + ATP + 5'-Phosphoribosylglycinamide <=> ADP + Orthophosphate + 5'-Phosphoribosyl-N-formylglycinamide (R06974, EC 6.3.1.21). Catalysed by phosphoribosylglycinamide formyltransferase 2: purT (PCO85_09810).
4. 5'-Phosphoribosyl-N-formylglycinamide => 2-(Formamido)-N1-(5'-phosphoribosyl)acetamidine. ATP + 5'-Phosphoribosyl-N-formylglycinamide + L-Glutamine + H2O <=> ADP + Orthophosphate + 2-(Formamido)-N1-(5'-phosphoribosyl)acetamidine + L-Glutamate (R04463, EC 6.3.5.3). Catalysed by phosphoribosylformylglycinamidine synthase: purL (PCO85_16625).
5. 2-(Formamido)-N1-(5'-phosphoribosyl)acetamidine => Aminoimidazole ribotide. ATP + 2-(Formamido)-N1-(5'-phosphoribosyl)acetamidine <=> ADP + Orthophosphate + Aminoimidazole ribotide (R04208, EC 6.3.3.1). Catalysed by phosphoribosylformylglycinamidine cyclo-ligase: purM (PCO85_06875).
6. Aminoimidazole ribotide => 5-Carboxyamino-1-(5-phospho-D-ribosyl)imidazole. ATP + Aminoimidazole ribotide + HCO3- <=> ADP + Orthophosphate + 5-Carboxyamino-1-(5-phospho-D-ribosyl)imidazole (R07404, EC 6.3.4.18). Catalysed by 5-(carboxyamino)imidazole ribonucleotide synthase: purK (PCO85_15820).
7. 5-Carboxyamino-1-(5-phospho-D-ribosyl)imidazole <=> 1-(5-Phospho-D-ribosyl)-5-amino-4-imidazolecarboxylate (R07405, EC 5.4.99.18). Catalysed by 5-(carboxyamino)imidazole ribonucleotide mutase: purE (PCO85_15815).
8. 1-(5-Phospho-D-ribosyl)-5-amino-4-imidazolecarboxylate <=> 1-(5'-Phosphoribosyl)-5-amino-4-(N-succinocarboxamide)-imidazole. ATP + 1-(5-Phospho-D-ribosyl)-5-amino-4-imidazolecarboxylate + L-Aspartate <=> ADP + Orthophosphate + 1-(5'-Phosphoribosyl)-5-amino-4-(N-succinocarboxamide)-imidazole (R04591, EC 6.3.2.6). Catalysed by phosphoribosylaminoimidazole-succinocarboxamide synthase: PCO85_06925.
9. 1-(5'-Phosphoribosyl)-5-amino-4-(N-succinocarboxamide)-imidazole <=> 1-(5'-Phosphoribosyl)-5-amino-4-imidazolecarboxamide. 1-(5'-Phosphoribosyl)-5-amino-4-(N-succinocarboxamide)-imidazole <=> Fumarate + 1-(5'-Phosphoribosyl)-5-amino-4-imidazolecarboxamide (R04559, EC 4.3.2.2). Catalysed by adenylosuccinate lyase: purB (PCO85_10205).
10. 1-(5'-Phosphoribosyl)-5-amino-4-imidazolecarboxamide => 1-(5'-Phosphoribosyl)-5-formamido-4-imidazolecarboxamide. 10-Formyltetrahydrofolate + 1-(5'-Phosphoribosyl)-5-amino-4-imidazolecarboxamide <=> Tetrahydrofolate + 1-(5'-Phosphoribosyl)-5-formamido-4-imidazolecarboxamide (R04560, EC 2.1.2.3). Catalysed by phosphoribosylaminoimidazolecarboxamide formyltransferase / IMP cyclohydrolase: purH (PCO85_01485).
11. 1-(5'-Phosphoribosyl)-5-formamido-4-imidazolecarboxamide <=> IMP. IMP + H2O <=> 1-(5'-Phosphoribosyl)-5-formamido-4-imidazolecarboxamide (R01127, EC 3.5.4.10). Catalysed by phosphoribosylaminoimidazolecarboxamide formyltransferase / IMP cyclohydrolase: purH.

Guanine ribonucleotide biosynthesis, IMP => GDP,GTP (module M00050, complete in this genome)
1. IMP => Xanthosine 5'-phosphate. IMP + NAD+ + H2O <=> Xanthosine 5'-phosphate + NADH + H+ (R01130, EC 1.1.1.205). Catalysed by IMP dehydrogenase: guaB (PCO85_16420).
2. Xanthosine 5'-phosphate => GMP. ATP + Xanthosine 5'-phosphate + Ammonia <=> AMP + Diphosphate + GMP (R01230, EC 6.3.5.2). Catalysed by GMP synthase (glutamine-hydrolysing): guaA (PCO85_16415). Alternatively: ATP + Xanthosine 5'-phosphate + L-Glutamine + H2O <=> AMP + Diphosphate + GMP + L-Glutamate (R01231, EC 6.3.5.2). Catalysed by GMP synthase (glutamine-hydrolysing): guaA.
3. GMP <=> GDP. ATP + GMP <=> ADP + GDP (R00332, EC 2.7.4.8). Catalysed by guanylate kinase: gmk (PCO85_00195).
4. GDP <=> GTP. ATP + GDP <=> ADP + GTP (R00330, EC 2.7.4.6). Catalysed by nucleoside-diphosphate kinase: ndk (PCO85_16485).

Adenine ribonucleotide biosynthesis, IMP => ADP,ATP (module M00049, complete in this genome)
1. IMP => N6-(1,2-Dicarboxyethyl)-AMP. GTP + IMP + L-Aspartate <=> GDP + Orthophosphate + N6-(1,2-Dicarboxyethyl)-AMP (R01135, EC 6.3.4.4). Catalysed by adenylosuccinate synthase: PCO85_19960.
2. N6-(1,2-Dicarboxyethyl)-AMP => AMP. N6-(1,2-Dicarboxyethyl)-AMP <=> Fumarate + AMP (R01083, EC 4.3.2.2). Catalysed by adenylosuccinate lyase: purB.
3. AMP <=> ADP. ATP + AMP <=> 2 ADP (R00127, EC 2.7.4.3). Catalysed by adenylate kinase: adk (PCO85_06655).
4. ADP <=> ATP. ATP + NDP <=> ADP + Nucleoside triphosphate (R00331, EC 2.7.4.6). Catalysed by nucleoside-diphosphate kinase: ndk.

Deoxyribonucleotide biosynthesis, ADP/GDP/CDP/UDP => dATP/dGTP/dCTP/dUTP (module M00053, complete in this genome)
1. ADP => dADP. dADP + Thioredoxin disulfide + H2O <=> Thioredoxin + ADP (R02017, EC 1.17.4.1). Catalysed by ribonucleoside-diphosphate reductase alpha chain: nrdA (PCO85_06725); ribonucleoside-diphosphate reductase beta chain: nrdB (PCO85_06720).
2. dADP <=> dATP. ATP + dADP <=> ADP + dATP (R01137, EC 2.7.4.6). Catalysed by nucleoside-diphosphate kinase: ndk.
3. New starting compound: GDP => dGDP. dGDP + Thioredoxin disulfide + H2O <=> GDP + Thioredoxin (R02019, EC 1.17.4.1). Catalysed by ribonucleoside-diphosphate reductase alpha chain: nrdA; ribonucleoside-diphosphate reductase beta chain: nrdB.
4. dGDP <=> dGTP. ATP + dGDP <=> ADP + dGTP (R01857, EC 2.7.4.6). Catalysed by nucleoside-diphosphate kinase: ndk.
5. New starting compound: CDP => dCDP. dCDP + Thioredoxin disulfide + H2O <=> Thioredoxin + CDP (R02024, EC 1.17.4.1). Catalysed by ribonucleoside-diphosphate reductase alpha chain: nrdA; ribonucleoside-diphosphate reductase beta chain: nrdB.
6. dCDP => dCTP. ATP + dCDP <=> ADP + dCTP (R02326, EC 2.7.4.6). Catalysed by nucleoside-diphosphate kinase: ndk.
7. New starting compound: UDP => dUDP. dUDP + Thioredoxin disulfide + H2O <=> Thioredoxin + UDP (R02018, EC 1.17.4.1). Catalysed by ribonucleoside-diphosphate reductase alpha chain: nrdA; ribonucleoside-diphosphate reductase beta chain: nrdB.
8. dUDP => dUTP. ATP + dUDP <=> ADP + dUTP (R02331, EC 2.7.4.6). Catalysed by nucleoside-diphosphate kinase: ndk.

Purine degradation, xanthine => urea (module M00546, partly present)
1. Xanthine => Urate. Reaction R02103 or R02107. No gene is listed for this step.
2. Urate => 5-Hydroxyisourate. Urate + NADH + H+ + Oxygen <=> 5-Hydroxyisourate + NAD+ + H2O (R09514, EC 1.14.13.113). Catalysed by FAD-dependent urate hydroxylase: hpxO (PCO85_18645).
3. 5-Hydroxyisourate => 5-Hydroxy-2-oxo-4-ureido-2,5-dihydro-1H-imidazole-5-carboxylate. 5-Hydroxyisourate + H2O <=> 5-Hydroxy-2-oxo-4-ureido-2,5-dihydro-1H-imidazole-5-carboxylate (R06601, EC 3.5.2.17). Catalysed by 5-hydroxyisourate hydrolase: uraH (PCO85_18670).
4. 5-Hydroxy-2-oxo-4-ureido-2,5-dihydro-1H-imidazole-5-carboxylate => (S)-Allantoin. 5-Hydroxy-2-oxo-4-ureido-2,5-dihydro-1H-imidazole-5-carboxylate <=> (S)-Allantoin + CO2 (R06604, EC 4.1.1.97). Catalysed by 2-oxo-4-hydroxy-4-carboxy-5-ureidoimidazoline decarboxylase: uraD (PCO85_18665).
5. (S)-Allantoin <=> Allantoate. (S)-Allantoin + H2O <=> Allantoate (R02425, EC 3.5.2.5). Catalysed by allantoinase: puuE (PCO85_17945).
6. Allantoate <=> Urea. Reaction R02422. No gene is listed for this step.

Guanine ribonucleotide degradation, GMP => Urate (module M00959, partly present)
1. GMP => Guanosine. GMP + H2O <=> Guanosine + Orthophosphate (R01227, EC 3.1.3.-). Catalysed by GMP/IMP 5'-nucleotidase: yrfG (PCO85_01815).
2. Guanosine <=> Guanine. Guanosine + Orthophosphate <=> Guanine + alpha-D-Ribose 1-phosphate (R02147, EC 2.4.2.1). Catalysed by purine-nucleoside phosphorylase: deoD (PCO85_03550); purine-nucleoside/S-methyl-5'-thioadenosine phosphorylase / adenosine deaminase: yfiH (PCO85_17140); purine/pyrimidine-nucleoside phosphorylase: ppnP (PCO85_06290).
3. Guanine => Xanthine. Guanine + H2O <=> Xanthine + Ammonia (R01676, EC 3.5.4.3). Catalysed by guanine deaminase: guaD (PCO85_09950).
4. Xanthine => Urate. Reaction R02103 or R02107. No gene is listed for this step.

Further reactions
IMP => Inosine. IMP + H2O <=> Inosine + Orthophosphate (R01126, EC 3.1.3.-). Catalysed by GMP/IMP 5'-nucleotidase: yrfG.
Adenosine => Inosine. Adenosine + H2O <=> Inosine + Ammonia (R01560, EC 3.5.4.4). Catalysed by adenosine deaminase: add (PCO85_10965); purine-nucleoside/S-methyl-5'-thioadenosine phosphorylase / adenosine deaminase: yfiH.
Inosine <=> Hypoxanthine. Inosine + Orthophosphate <=> Hypoxanthine + alpha-D-Ribose 1-phosphate (R01863, EC 2.4.2.1). Catalysed by purine-nucleoside phosphorylase: deoD; purine-nucleoside/S-methyl-5'-thioadenosine phosphorylase / adenosine deaminase: yfiH; purine/pyrimidine-nucleoside phosphorylase: ppnP.
D-Ribose 5-phosphate => 5-Phospho-alpha-D-ribose 1-diphosphate. ATP + D-Ribose 5-phosphate <=> AMP + 5-Phospho-alpha-D-ribose 1-diphosphate (R01049, EC 2.7.6.1). Catalysed by ribose-phosphate pyrophosphokinase: prs (PCO85_11275).
1-(5'-Phosphoribosyl)-5-amino-4-imidazolecarboxamide <=> 5-Amino-4-imidazolecarboxyamide. 1-(5'-Phosphoribosyl)-5-amino-4-imidazolecarboxamide + Diphosphate <=> 5-Amino-4-imidazolecarboxyamide + 5-Phospho-alpha-D-ribose 1-diphosphate (R04378, EC 2.4.2.7). Catalysed by adenine phosphoribosyltransferase: apt (PCO85_06630).
AMP => Adenine. AMP + H2O <=> Adenine + D-Ribose 5-phosphate (R00182, EC 3.2.2.4). Catalysed by AMP nucleosidase: PCO85_14665; pyrimidine/purine-5'-nucleotide nucleosidase: ppnN (PCO85_05955).
Hypoxanthine => IMP. IMP + Diphosphate <=> Hypoxanthine + 5-Phospho-alpha-D-ribose 1-diphosphate (R01132, EC 2.4.2.8). Catalysed by hypoxanthine phosphoribosyltransferase: hpt (PCO85_17010).
Adenine <=> Deoxyadenosine. Deoxyadenosine + Orthophosphate <=> Adenine + 2-Deoxy-D-ribose 1-phosphate (R02557, EC 2.4.2.1). Catalysed by purine-nucleoside phosphorylase: deoD.
dAMP <=> dADP. ATP + dAMP <=> ADP + dADP (R01547, EC 2.7.4.3). Catalysed by adenylate kinase: adk.
dAMP <=> Deoxyadenosine. dAMP + H2O <=> Deoxyadenosine + Orthophosphate (R02088, EC 3.1.3.89). Catalysed by 5'-deoxynucleotidase: yfbR (PCO85_15025).
Deoxyadenosine => Deoxyinosine. Deoxyadenosine + H2O <=> Deoxyinosine + Ammonia (R02556, EC 3.5.4.4). Catalysed by adenosine deaminase: add.
Deoxyinosine <=> Hypoxanthine. Deoxyinosine + Orthophosphate <=> Hypoxanthine + 2-Deoxy-D-ribose 1-phosphate (R02748, EC 2.4.2.1). Catalysed by purine-nucleoside phosphorylase: deoD.
AMP <=> Adenine. AMP + Diphosphate <=> Adenine + 5-Phospho-alpha-D-ribose 1-diphosphate (R00190, EC 2.4.2.7). Catalysed by adenine phosphoribosyltransferase: apt.
Adenosine <=> Adenine. Adenosine + Orthophosphate <=> Adenine + alpha-D-Ribose 1-phosphate (R01561, EC 2.4.2.1). Catalysed by purine-nucleoside phosphorylase: deoD; purine-nucleoside/S-methyl-5'-thioadenosine phosphorylase / adenosine deaminase: yfiH; purine/pyrimidine-nucleoside phosphorylase: ppnP.
Xanthine => Xanthosine 5'-phosphate. Xanthosine 5'-phosphate + Diphosphate <=> Xanthine + 5-Phospho-alpha-D-ribose 1-diphosphate (R02142, EC 2.4.2.22, 2.4.2.8). Catalysed by hypoxanthine phosphoribosyltransferase: hpt; xanthine phosphoribosyltransferase: gpt (PCO85_17835).
Xanthosine <=> Xanthine. Xanthosine + Orthophosphate <=> Xanthine + alpha-D-Ribose 1-phosphate (R02297, EC 2.4.2.1). Catalysed by purine-nucleoside phosphorylase: deoD; purine/pyrimidine-nucleoside phosphorylase: ppnP.
(S)-Allantoin <=> (R)(-)-Allantoin (R03925, EC 5.1.99.3). Catalysed by allantoin racemase: PCO85_17950.
Allantoate => (S)-Ureidoglycine. Allantoate + H2O <=> (S)-Ureidoglycine + Ammonia + CO2 (R02423, EC 3.5.3.9). Catalysed by allantoate deiminase: hpxK (PCO85_17890).
Oxalureate => Oxamate + Carbamoyl phosphate. Carbamoyl phosphate + Oxamate <=> Orthophosphate + Oxalureate (R02937, EC 2.1.3.5). Catalysed by oxamate carbamoyltransferase: PCO85_17935.
Carbamoyl phosphate => HCO3- + Ammonia. ATP + Ammonia + HCO3- <=> ADP + Carbamoyl phosphate + H2O (R00150, EC 2.7.2.2). Catalysed by carbamate kinase: arcC (PCO85_13520).
Oxamate => Oxalate + Ammonia. Oxamate + H2O <=> Oxalate + Ammonia (R11617, EC 3.5.1.126). Catalysed by oxamate amidohydrolase: PCO85_17925.
(S)-Ureidoglycine => Glycine + Oxalureate. (S)-Ureidoglycine + Glyoxylate <=> Glycine + Oxalureate (R10908, EC 2.6.1.112). Catalysed by (S)-ureidoglycine---glyoxylate transaminase: PCO85_17895.
P1,P4-Bis(5'-adenosyl)tetraphosphate => ADP. P1,P4-Bis(5'-adenosyl)tetraphosphate + H2O <=> 2 ADP (R00125, EC 3.6.1.41). Catalysed by bis(5'-nucleosyl)-tetraphosphatase (symmetrical): apaH (PCO85_19605).
ATP => AMP. ATP + H2O <=> AMP + Diphosphate (R00087, EC 3.6.1.9). Catalysed by nucleoside triphosphate diphosphatase: mazG (PCO85_18230).
ATP => 3',5'-Cyclic AMP. ATP <=> 3',5'-Cyclic AMP + Diphosphate (R00089, EC 4.6.1.1). Catalysed by adenylate cyclase: PCO85_05470; adenylate cyclase, class 1: PCO85_21450; adenylate cyclase, class 2: cyaB (PCO85_08255).
3',5'-Cyclic AMP => AMP. 3',5'-Cyclic AMP + H2O <=> AMP (R00191, EC 3.1.4.53). Catalysed by 3',5'-cyclic-AMP phosphodiesterase: cpdA (PCO85_02140), PCO85_03945.
ATP => dATP. ATP + Formate <=> dATP + CO2 + H2O (R11634, EC 1.1.98.6). Catalysed by ribonucleoside-triphosphate reductase (formate): nrdD (PCO85_20425).
GMP => IMP. IMP + Ammonia + NADP+ <=> GMP + NADPH + H+ (R01134, EC 1.7.1.7). Catalysed by GMP reductase: PCO85_19315.
Guanine => GMP. GMP + Diphosphate <=> Guanine + 5-Phospho-alpha-D-ribose 1-diphosphate (R01229, EC 2.4.2.22, 2.4.2.8). Catalysed by hypoxanthine phosphoribosyltransferase: hpt; xanthine phosphoribosyltransferase: gpt.
dGTP => dGMP. dGTP + H2O <=> dGMP + Diphosphate (R01855, EC 3.6.1.-). Catalysed by XTP/dITP diphosphohydrolase: rdgB (PCO85_18545), rdgB (PCO85_21515).
dGMP <=> Deoxyguanosine. dGMP + H2O <=> Deoxyguanosine + Orthophosphate (R01968, EC 3.1.3.89). Catalysed by 5'-deoxynucleotidase: yfbR.
dGMP <=> dGDP. ATP + dGMP <=> ADP + dGDP (R02090, EC 2.7.4.8). Catalysed by guanylate kinase: gmk.
N6-Succino-2-amino-2'-deoxyadenylate => dZMP. N6-Succino-2-amino-2'-deoxyadenylate <=> dZMP + Fumarate (R12851, EC 4.3.2.2). Catalysed by adenylosuccinate lyase: purB.
dZMP => dZDP. dZMP + ATP <=> dZDP + ADP (R12852, EC 2.7.4.8). Catalysed by guanylate kinase: gmk.
dZDP => dZTP. dZDP + ATP <=> dZTP + ADP (R12853, EC 2.7.4.6). Catalysed by nucleoside-diphosphate kinase: ndk.
Deoxyguanosine <=> Guanine. Deoxyguanosine + Orthophosphate <=> Guanine + 2-Deoxy-D-ribose 1-phosphate (R01969, EC 2.4.2.1). Catalysed by purine-nucleoside phosphorylase: deoD.
dGTP => Deoxyguanosine. dGTP + H2O <=> Deoxyguanosine + Triphosphate (R01856, EC 3.1.5.1). Catalysed by dGTPase: dgt (PCO85_16910).
GTP => GMP. GTP + H2O <=> GMP + Diphosphate (R00426, EC 3.6.1.9). Catalysed by nucleoside triphosphate diphosphatase: mazG.
GTP => Guanosine 3'-diphosphate 5'-triphosphate. ATP + GTP <=> AMP + Guanosine 3'-diphosphate 5'-triphosphate (R00429, EC 2.7.6.5). Catalysed by GTP pyrophosphokinase: relA (PCO85_18235); GTP diphosphokinase / guanosine-3',5'-bis(diphosphate) 3'-diphosphatase: spoT (PCO85_00185).
Guanosine 3'-diphosphate 5'-triphosphate <=> Guanosine 3',5'-bis(diphosphate). Guanosine 3'-diphosphate 5'-triphosphate + H2O <=> Guanosine 3',5'-bis(diphosphate) + Orthophosphate (R03409, EC 3.6.1.11, 3.6.1.40). Catalysed by exopolyphosphatase / guanosine-5'-triphosphate,3'-diphosphate pyrophosphatase: ppx (PCO85_15845), gppA (PCO85_21675).
Guanosine 3',5'-bis(diphosphate) <=> GDP. Guanosine 3',5'-bis(diphosphate) + H2O <=> GDP + Diphosphate (R00336, EC 3.1.7.2). Catalysed by GTP diphosphokinase / guanosine-3',5'-bis(diphosphate) 3'-diphosphatase: spoT.
GTP => 3',5'-Cyclic GMP. GTP <=> 3',5'-Cyclic GMP + Diphosphate (R00434, EC 4.6.1.1). Catalysed by adenylate cyclase: PCO85_05470; adenylate cyclase, class 1: PCO85_21450; adenylate cyclase, class 2: cyaB.
GTP => dGTP. GTP + Formate <=> dGTP + CO2 + H2O (R11633, EC 1.1.98.6). Catalysed by ribonucleoside-triphosphate reductase (formate): nrdD.
ITP => IDP. ITP + H2O <=> IDP + Orthophosphate (R00719, EC 3.6.1.73). Catalysed by inosine/xanthosine triphosphatase: yjjX (PCO85_19770).
IDP <=> ITP. ATP + IDP <=> ADP + ITP (R00722, EC 2.7.4.6). Catalysed by nucleoside-diphosphate kinase: ndk.
ITP => IMP. ITP + H2O <=> IMP + Diphosphate (R00720, EC 3.6.1.66). Catalysed by XTP/dITP diphosphohydrolase: rdgB; nucleoside triphosphate diphosphatase: mazG.
ADP-ribose => D-Ribose 5-phosphate. ADP-ribose + H2O <=> AMP + D-Ribose 5-phosphate (R01054, EC 3.6.1.13, 3.6.1.-). Catalysed by ADP-ribose diphosphatase: nudF (PCO85_02130), PCO85_21535; ADP compounds hydrolase: nudE (PCO85_01825).
alpha-D-Ribose 1-phosphate <=> D-Ribose 5-phosphate (R01057, EC 5.4.2.2, 5.4.2.7). Catalysed by phosphoglucomutase: pgm (PCO85_07250); phosphopentomutase: deoB (PCO85_03545).
XTP => Xanthosine 5'-phosphate. XTP + H2O <=> Xanthosine 5'-phosphate + Diphosphate (R02720, EC 3.6.1.66). Catalysed by XTP/dITP diphosphohydrolase: rdgB.
dIDP <=> dITP. ATP + dIDP <=> ADP + dITP (R03530, EC 2.7.4.6). Catalysed by nucleoside-diphosphate kinase: ndk.
dITP => 2'-Deoxyinosine 5'-phosphate. dITP + H2O <=> 2'-Deoxyinosine 5'-phosphate + Diphosphate (R03531, EC 3.6.1.66). Catalysed by XTP/dITP diphosphohydrolase: rdgB.
Sulfate => Adenylyl sulfate. ATP + Sulfate <=> Diphosphate + Adenylyl sulfate (R00529, EC 2.7.7.4). Catalysed by sulfate adenylyltransferase subunit 1: cysN (PCO85_18160); sulfate adenylyltransferase subunit 2: cysD (PCO85_18165).
Adenylyl sulfate => 3'-Phosphoadenylyl sulfate. ATP + Adenylyl sulfate <=> ADP + 3'-Phosphoadenylyl sulfate (R00509, EC 2.7.1.25). Catalysed by adenylylsulfate kinase: cysC (PCO85_18155).

Modules complete in this genome
De novo purine biosynthesis, PRPP + glutamine => IMP (M00048)
Adenine ribonucleotide biosynthesis, IMP => ADP,ATP (M00049)
Guanine ribonucleotide biosynthesis, IMP => GDP,GTP (M00050)
Deoxyribonucleotide biosynthesis, ADP/GDP/CDP/UDP => dATP/dGTP/dCTP/dUTP (M00053)
PRPP biosynthesis, ribose-5P => PRPP (M00005)
